Protein pupylation in Kribbella shirazensis

Class: Protein modification. Proteins placed by automatic annotation (unreviewed entries).

Other members. Genes: pafA (BJY22_003332, A0A7X5VAG0)
